One subsystem of EMBL GEMs Paraburkholderia sacchari LMG 19450, a genome-scale metabolic model of Paraburkholderia sacchari LMG 19450: 11 reactions and 23 genes.
The model file names no subsystems; reactions are grouped by the subsystem or pathway that their identifiers have in BiGG, VMH, KEGG or MetaCyc, so a group may be only a fragment of its pathway.

1. Alanine racemase, EC 5.1.1.1
   L-Alanine <=> D-Alanine  (cytosol)
   Genes: WP_035531911.1

2. D-Amino acid dehydrogenase, EC 1.4.99.1
   D-Alanine + Flavin adenine dinucleotide oxidized + H2O => Flavin adenine dinucleotide reduced + Ammonium + Pyruvate  (cytosol)
   Genes: WP_035522514.1 or WP_035530116.1

3. L-alanine transaminase, EC 2.6.1.2
   2-Oxoglutarate + L-Alanine <=> L-Glutamate + Pyruvate  (cytosol)
   Genes: WP_035522239.1 or WP_035524373.1 or WP_035526190.1 or WP_052148466.1 or WP_084225382.1

4. Aspartate transaminase, EC 2.6.1.1
   2-Oxoglutarate + L-Aspartate <=> L-Glutamate + Oxaloacetate  (cytosol)
   Genes: WP_035522239.1 or WP_035529034.1 or WP_035530216.1 or WP_035534434.1 or WP_035534752.1 or WP_052148466.1 or WP_084225382.1 or WP_084225575.1

5. E L-alanine-alpha-keto acid aminotransferase, EC 2.6.1.12
   L-Alanine + Oxaloacetate <=> L-Aspartate + Pyruvate  (cytosol)
   Genes: WP_084225048.1

6. Asparagine synthetase, EC 6.3.1.1
   L-Aspartate + ATP + Ammonium => AMP + L-Asparagine + H+ + Diphosphate  (cytosol)
   Genes: WP_035526133.1

7. L-asparaginase, EC 3.5.1.38
   L-Asparagine + H2O => L-Aspartate + Ammonium  (cytosol)
   Genes: WP_035526133.1 or WP_035528947.1 or WP_035533179.1 or WP_035534539.1

8. L-aspartate oxidase, EC 1.4.3.2
   L-Aspartate + H2O + O2 => Hydrogen peroxide + Ammonium + Oxaloacetate  (cytosol)
   Genes: WP_035522174.1 or WP_052147939.1

9. L-aspartase, EC 4.3.1.1
   L-Aspartate => Fumarate + Ammonium  (cytosol)
   Genes: WP_035528484.1

10. Aspartate semialdehyde dehydrogenase  irreversible, EC 1.2.1.11
   4-Phospho-L-aspartate + H+ + Nicotinamide adenine dinucleotide phosphate - reduced => L-Aspartate 4-semialdehyde + Nicotinamide adenine dinucleotide phosphate + Phosphate  (cytosol)
   Genes: WP_035531298.1

11. L-asparaginase, EC 3.5.1.38
   L-Asparagine + H2O => L-Aspartate + Ammonium  (periplasm)
   Genes: WP_035533179.1 or WP_084225581.1

Subsystem: Alanine and Aspartate Metabolism